A KEGG organism pathway
Organism: Pseudonocardia broussonetiae (Prokaryotes > Bacteria > Actinomycetota > Pseudonocardia)
Projected from a reference pathway through KEGG orthologs, so not all of it need apply to this organism.

[Reaction sequence 1]
1) Phosphoenolpyruvate + CO2 => Oxaloacetate. Orthophosphate + Oxaloacetate <=> H2O + Phosphoenolpyruvate + CO2 (R00345, EC 4.1.1.31). Catalysed by phosphoenolpyruvate carboxylase: ppc (HOP40_08270).
2) Oxaloacetate => (S)-Malate. (S)-Malate + NAD+ <=> Oxaloacetate + NADH + H+ (R00342, EC 1.1.1.37). Catalysed by malate dehydrogenase: HOP40_28530, HOP40_30015.

[Reaction sequence 2 (genes listed for only part of it)]
1) CO2 + D-Ribulose 1,5-bisphosphate => 3-Phospho-D-glycerate. Reaction R00024. No gene is listed for this step.
2) 3-Phospho-D-glycerate => 3-Phospho-D-glyceroyl phosphate. ATP + 3-Phospho-D-glycerate <=> ADP + 3-Phospho-D-glyceroyl phosphate (R01512, EC 2.7.2.3). Catalysed by phosphoglycerate kinase: HOP40_24155.
3) 3-Phospho-D-glyceroyl phosphate => D-Glyceraldehyde 3-phosphate. D-Glyceraldehyde 3-phosphate + Orthophosphate + NAD+ <=> 3-Phospho-D-glyceroyl phosphate + NADH + H+ (R01061, EC 1.2.1.12). Catalysed by glyceraldehyde 3-phosphate dehydrogenase (phosphorylating): gap (HOP40_24150).
4) D-Glyceraldehyde 3-phosphate <=> Glycerone phosphate (R01015, EC 5.3.1.1). Catalysed by triosephosphate isomerase (TIM): HOP40_24160.
5) D-Glyceraldehyde 3-phosphate + Glycerone phosphate => D-Fructose 1,6-bisphosphate. D-Fructose 1,6-bisphosphate <=> Glycerone phosphate + D-Glyceraldehyde 3-phosphate (R01068, EC 4.1.2.13). Catalysed by fructose-bisphosphate aldolase, class II: fbaA (HOP40_08935).
6) D-Fructose 1,6-bisphosphate => D-Fructose 6-phosphate. D-Fructose 1,6-bisphosphate + H2O <=> D-Fructose 6-phosphate + Orthophosphate (R00762, EC 3.1.3.11). Catalysed by fructose-1,6-bisphosphatase II: glpX (HOP40_03425).
7) D-Fructose 6-phosphate + D-Glyceraldehyde 3-phosphate <=> D-Erythrose 4-phosphate + D-Xylulose 5-phosphate (R01067, EC 2.2.1.1). Catalysed by transketolase: HOP40_24245.
8) D-Erythrose 4-phosphate + Glycerone phosphate => Sedoheptulose 1,7-bisphosphate. Sedoheptulose 1,7-bisphosphate <=> Glycerone phosphate + D-Erythrose 4-phosphate (R01829, EC 4.1.2.13). Catalysed by fructose-bisphosphate aldolase, class II: fbaA.
9) From the product of step 7: D-Erythrose 4-phosphate + D-Fructose 6-phosphate => Sedoheptulose 7-phosphate + D-Glyceraldehyde 3-phosphate. Sedoheptulose 7-phosphate + D-Glyceraldehyde 3-phosphate <=> D-Erythrose 4-phosphate + D-Fructose 6-phosphate (R08575, EC 2.2.1.2). Catalysed by transaldolase: tal (HOP40_24240).
10) From the product of step 8: Sedoheptulose 1,7-bisphosphate => Sedoheptulose 7-phosphate. Reaction R01845. No gene is listed for this step.
11) Sedoheptulose 7-phosphate + D-Glyceraldehyde 3-phosphate <=> D-Ribose 5-phosphate + D-Xylulose 5-phosphate (R01641, EC 2.2.1.1). Catalysed by transketolase: HOP40_24245.
12) D-Ribose 5-phosphate <=> D-Ribulose 5-phosphate (R01056, EC 5.3.1.6). Catalysed by ribose 5-phosphate isomerase B: HOP40_15810.
13) From the product of step 11: D-Xylulose 5-phosphate => D-Ribulose 5-phosphate. D-Ribulose 5-phosphate <=> D-Xylulose 5-phosphate (R01529, EC 5.1.3.1). Catalysed by ribulose-phosphate 3-epimerase: rpe (HOP40_24075).
14) D-Ribulose 5-phosphate => D-Ribulose 1,5-bisphosphate. Reaction R01523. No gene is listed for this step.

[Further reactions]
Pyruvate => Phosphoenolpyruvate. ATP + Pyruvate + Orthophosphate <=> AMP + Phosphoenolpyruvate + Diphosphate (R00206, EC 2.7.9.1). Catalysed by pyruvate, orthophosphate dikinase: HOP40_18090, HOP40_24145, HOP40_26860, HOP40_28575.

[Compounds on the reference map, across all species]
H2O; CO2; Pyruvate; Oxaloacetate; L-Alanine; L-Aspartate; Phosphoenolpyruvate; D-Fructose 6-phosphate; Glycerone phosphate; D-Ribose 5-phosphate; D-Glyceraldehyde 3-phosphate; (S)-Malate; 3-Phospho-D-glycerate; D-Ribulose 5-phosphate; D-Xylulose 5-phosphate; 3-Phospho-D-glyceroyl phosphate; D-Erythrose 4-phosphate; D-Fructose 1,6-bisphosphate; Sedoheptulose 1,7-bisphosphate; D-Ribulose 1,5-bisphosphate; Sedoheptulose 7-phosphate

This pathway is Carbon fixation in photosynthetic organisms - Pseudonocardia broussonetiae.
KEGG pathway pbro00710
Class: Metabolism > Energy metabolism

[Modules complete in this genome]
CAM (Crassulacean acid metabolism), dark (M00168)

[Related pathways]
Glycolysis / Gluconeogenesis; Phenylalanine, tyrosine and tryptophan biosynthesis; Glyoxylate and dicarboxylate metabolism; Other carbon fixation pathways
